Phosphonate and phosphinate metabolism in Aeropyrum pernix (strain ATCC 700893 / DSM 11879 / JCM 9820 / NBRC 100138 / K1)
Subsystem of Path2Models BMID000000142009, a genome-scale metabolic model of Aeropyrum pernix (strain ATCC 700893 / DSM 11879 / JCM 9820 / NBRC 100138 / K1). It holds 2 reactions and 1 gene.
The model assigns no subsystems; reactions are grouped by the KEGG pathway of their KEGG reaction, so a group may be only a fragment of its pathway. Arrows are two-way because the pipeline did not curate directions.

1. 1-carboxyvinyl carboxyphosphonate phosphorylmutase (MNXR18460_i), EC 2.7.8.23
   1-carboxylatovinyl carboxylatophosphonate(3-) <=> carboxyphosphinopyruvate  (intracellular)
   Genes: MetaCyc_GJD6_159_MONOMER

2. carboxyphosphonopyruvate carboxy-lyase (MNXR18461_i), EC 2.7.8.23
   H(+) + carboxyphosphinopyruvate <=> CO(2) + 3-[hydroxy(oxido)phosphoranyl]pyruvate(2-)  (intracellular)
   Genes: MetaCyc_GJD6_159_MONOMER